rosmarinic acid biosynthesis I

Organism: Vitis vinifera
Source: GrapeCyc enzyme list, placed on PMN pathways by enzyme name (computationally predicted pathway/genome database)

Identifier: PWY-5048
Pathway class: Rosmarinate Biosynthesis
Part of: superpathway of rosmarinic acid biosynthesis
Linked pathways: L-tyrosine -> rosmarinic acid biosynthesis II -> L-tyrosine biosynthesis II
Expected taxonomic range: Tracheophyta
Expected taxonomic range: Tracheophyta
References: PMID 12482446, 12721853, 16133208, 11943155, 5484678, 15284489

Summary (from the reference record of this pathway):
General background: Rosmarinic acid (RA) is an ester of caffeic acid and 3,4-dihydrophenyllactic acid and is widely spread in species of the Lamiaceae and Boraginaceae [PMID 12482446] but also occurs in lower plants such as ferns and hornworts [PMID 12721853]. Beside rosmarinic acid its 3'-O-β-glucoside (rosmarinic acid 3'-O-β-glucoside) has been identified in the hornwort Anthoceros agrestis [PMID 16133208] accumulating up to 1% of the cell dry weight. Other rosmarinic acid derivatives of biological importance are lithospermic acid, a conjugate of rosmarinic acid and caffeic acid, and lithospermic acid B a dimer of rosmarinic acid [PMID 12482446]. The biosynthesis of rosmarinic acid has been extensively studied for two reasons. Rosmarinic acid has been shown to be a useful compound with regard to medicine virtue and as food additive. In addition, RA is considered as a preformed, constitutively accumulated compound involved in the defense against microbes. The other reason was the challenge to unravel the interesting biosynthesis consisting of two parallel biosynthetic pathways that have to be regulated in a coordinated manner [PMID 11943155]. About the pathway: The first report about the biosynthetic route of rosmarinic acid was published in 1970 [PMID 5484678] demonstrating the involvement of two aromatic amino acids, L-tyrosine and L-phenylalanine in the biogenesis of rosmarinate. Since then the entire pathway has been elucidated, mostly in Coleus blumei (syn. Solenostemon scutellarioides - Lamiaceae family) including most of the involved enzymatic steps. Coumaroyl-CoA is one of the essential components being used for the assembly of rosmarinic acid. It is derived from L-phenylalanine in three well characterized enzymatic steps in plants catalyzed by L-phenylalanine-ammonia-lyase (PAL), cinnamic acid 4-hydroxylase (C4H) and 4-coumaric acid-CoA ligase (4CL) (compare phenylpropanoid biosynthesis, initial reactions). Some of those enzymes have been purified from lower plants like hornworts as well [PMID 12721853] indicating that the general biosynthetic route of rosmarinic acid seems to be identical in higher and lower plants. The other metabolic branch contributing to the biosynthesis of RA originates from L-tyrosine resulting in the formation of 4-hydroxyphenyllactate (4HPL). The two moieties of the parallel pathways are connected by rosmarinic acid synthase (RAS) catalyzing a transesterification reaction. The RAS accepted caffeoyl-CoA and 3,4-dihydroxyphenyllactic acid (DHPL) resulting in the formation of rosmarinic acid. It should be noted that only the R(+)-stereoisomer of 3,4-dihydroxyphenyllactic acid is accepted by the RAS. On the other side 4-coumaroyl-CoA and either DHPL or its monohydroxylated isomer, 4-hydroxyphenyllactic acid (pHPL) was converted to their corresponding coumaroyl-hydroxyphenyllactates. The enzymatic capability of RAS and the precedent enzyme hydroxypuruvate reductase [PMID 15284489] to accept different substrates (mono- or dihydroxylated forms of phenyllactates/phenylacetates) prompted the proposition for a potential second biosynthetic route for RA (rosmarinic acid biosynthesis II). The last steps in this pathway are catalyzed by two cytochrome P450 dependent monooxygenases introducing hydroxyl groups to the 3- and 3'-position of 4-coumaroyl-4'-hydroxyphenyllactate [PMID 11943155]. Whereas the 3-hydroxylation of this hydroxycinnamic acid ester has been established the 3'-hydroxylation has yet to be fully characterized.

Steps:
1. L-phenylalanine => trans-cinnamate + ammonium (EC 4.3.1.25, 4.3.1.24; PHENYLALANINE-AMMONIA-LYASE-RXN)
   enzyme: phenylalanine ammonia-lyase, encoded by Vitvi13g00622, Vitvi11g00115, Vitvi00g04609, Vitvi11g01361, Vitvi13g04173, Vitvi11g04023, Vitvi11g04024, Vitvi11g04025, Vitvi11g04035, Vitvi11g04036, Vitvi06g04091
2. H+ + trans-cinnamate + dioxygen + NADPH => H2O + NADP+ + 4-coumarate (EC 1.14.13.11; TRANS-CINNAMATE-4-MONOOXYGENASE-RXN)
   enzyme: cinnamate 4-hydroxylase, encoded by Vitvi11g00924, Vitvi11g01045, Vitvi06g00803
3. 4-coumarate + coenzyme A + ATP => (E)-4-coumaroyl-CoA + AMP + diphosphate (EC 6.2.1.12; 4-COUMARATE--COA-LIGASE-RXN)
   enzyme: 4-coumarate--CoA ligase, encoded by Vitvi17g00148, Vitvi08g04351, Vitvi11g01257, Vitvi11g01258, Vitvi04g00890, Vitvi16g00139, Vitvi06g01318
4. (R+)-3-(4-hydroxyphenyl)lactate + (E)-4-coumaroyl-CoA => 4-coumaroyl-4'-hydroxyphenyllactate + coenzyme A (EC 2.3.1.-; RXN-7626)
   no enzyme is linked to this step in the database
5. 4-coumaroyl-4'-hydroxyphenyllactate + a reduced [NADPH-hemoprotein reductase] + dioxygen => 4-coumaroyl-3',4'-dihydroxyphenyllactate + an oxidized [NADPH-hemoprotein reductase] + H2O (EC 1.14.14.-; RXN-7630)
   no enzyme is linked to this step in the database
6. 4-coumaroyl-3',4'-dihydroxyphenyllactate + a reduced [NADPH-hemoprotein reductase] + dioxygen => rosmarinate + an oxidized [NADPH-hemoprotein reductase] + H2O (EC 1.14.14.-; RXN-7631)
   no enzyme is linked to this step in the database
7. 4-coumaroyl-4'-hydroxyphenyllactate + a reduced [NADPH-hemoprotein reductase] + dioxygen => caffeoyl-4'-hydroxyphenyllactate + an oxidized [NADPH-hemoprotein reductase] + H2O (EC 1.14.14.-; RXN-7628)
   no enzyme is linked to this step in the database
   follows step 4
8. caffeoyl-4'-hydroxyphenyllactate + a reduced [NADPH-hemoprotein reductase] + dioxygen => rosmarinate + an oxidized [NADPH-hemoprotein reductase] + H2O (EC 1.14.14.-; RXN-7629)
   no enzyme is linked to this step in the database
9. L-tyrosine + 2-oxoglutarate <=> 3-(4-hydroxyphenyl)pyruvate + L-glutamate (EC 2.6.1.1, 2.6.1.57, 2.6.1.5, 2.6.1.27; TYROSINE-AMINOTRANSFERASE-RXN)
   enzyme: tyrosine aminotransferase, encoded by Vitvi12g04064, Vitvi09g00444, Vitvi19g00186, Vitvi04g00367, Vitvi16g00853, Vitvi12g00270, Vitvi12g00272, Vitvi01g00672, Vitvi12g02300
   enzyme: aromatic-amino-acid transaminase, encoded by Vitvi04g04297, Vitvi04g01056
10. 3-(4-hydroxyphenyl)pyruvate + NAD(P)H + H+ => (R+)-3-(4-hydroxyphenyl)lactate + NAD(P)+ (EC 1.1.1.237; 1.1.1.222-RXN)
   enzyme: (R+)-3-(4-hydroxyphenyl)lactate:NADP+ oxidoreductase, encoded by Vitvi09g00356, Vitvi09g00358

Genes (34): Vitvi13g00622, Vitvi11g00115, Vitvi00g04609, Vitvi11g01361, Vitvi13g04173, Vitvi11g04023, Vitvi11g04024, Vitvi11g04025, Vitvi11g04035, Vitvi11g04036, Vitvi06g04091, Vitvi11g00924, Vitvi11g01045, Vitvi06g00803, Vitvi17g00148, Vitvi08g04351, Vitvi11g01257, Vitvi11g01258, Vitvi04g00890, Vitvi16g00139, Vitvi06g01318, Vitvi12g04064, Vitvi09g00444, Vitvi19g00186, Vitvi04g00367, Vitvi16g00853, Vitvi04g04297, Vitvi04g01056, Vitvi12g00270, Vitvi12g00272, Vitvi01g00672, Vitvi12g02300, Vitvi09g00356, Vitvi09g00358
